A KEGG organism pathway
Organism: Prunus dulcis (almond) (Eukaryotes > Plants > Eudicots > Rose family)
The steps and any description are KEGG's general ones. This genome's genes are matched to them by orthology.
Only part of this genome's gene assignments is listed here.

## Genes
117619886: ATPase ARSA2 [K01551; EC 7.3.2.7, 7.3.-.-]
117619889: ATPase ARSA1-like isoform X1 [K01551; EC 7.3.2.7, 7.3.-.-]
117615774: protein translocase subunit SECA2, chloroplastic isoform X1 [K03070; EC 7.4.2.8]
117621480: protein translocase subunit SecA, chloroplastic [K03070; EC 7.4.2.8]
117613661: chloroplast processing peptidase-like [K03100; EC 3.4.21.89]
117614331: chloroplast processing peptidase-like [K03100; EC 3.4.21.89]
117634415: chloroplast processing peptidase [K03100; EC 3.4.21.89]
117631027: signal recognition particle subunit SRP14 [K03104]
117636836: signal recognition particle subunit SRP19 [K03105]
117622158: signal recognition particle 54 kDa protein 2 [K03106; EC 3.6.5.4]
117634684: signal recognition particle 54 kDa protein, chloroplastic [K03106; EC 3.6.5.4]
117628722: signal recognition particle subunit SRP68 [K03107]
117612215: signal recognition particle subunit SRP72 [K03108]
117638254: signal recognition particle subunit SRP9 [K03109]
117629949: sec-independent protein translocase protein TatA [K03116]
117626384: sec-independent protein translocase protein TatC [K03118]
117615635: ALBINO3-like protein 1, chloroplastic [K03217]
117617617: mitochondrial inner membrane protein OXA1-like [K03217]
117629329: mitochondrial inner membrane protein OXA1 [K03217]
117630709: inner membrane protein PPF-1, chloroplastic [K03217]
117626996: endoplasmic reticulum chaperone BiP [K09490; EC 5.6.1.10]
117632596: luminal-binding protein 5 [K09490; EC 5.6.1.10]
117618898: translocation protein SEC63 [K09540]
117623999: mitochondrial inner membrane protease subunit 1-like [K09647; EC 3.4.21.-]
117624080: mitochondrial inner membrane protease subunit 1 [K09647; EC 3.4.21.-]
117634866: mitochondrial inner membrane protease subunit 1-like isoform X1 [K09647; EC 3.4.21.-]
117632174: mitochondrial inner membrane protease subunit 2 [K09648; EC 3.4.21.-]
117623836: translocation protein SEC62 [K12275]
117623966: signal peptidase complex subunit 1 [K12946; EC 3.4.-.-]
117633218: signal peptidase complex subunit 3 [K12948; EC 3.4.-.-]
117633600: signal peptidase complex catalytic subunit SEC11A-like isoform X1 [K13280; EC 3.4.21.89]
117634029: signal recognition particle receptor subunit alpha [K13431]
117637788: small glutamine-rich tetratricopeptide repeat-containing protein [K16365]
117636196: uncharacterized protein LOC117636196 [K22384]
117633612: large proline-rich protein BAG6 [K23390]
117616766: transmembrane protein 208 homolog [K27164]

The pathway described above: Protein export - Prunus dulcis (almond)
KEGG pathway pdul03060
Class: Genetic Information Processing > Folding, sorting and degradation

The protein export is the active transport of proteins from the cytoplasm to the exterior of the cell, or to the periplasmic compartment in Gram-negative bacteria. The sec dependent pathway is the general protein export system that transports newly synthesized proteins into or across the cell membrane. The translocation channel is formed from a conserved trimeric membrane protein complex, called the Sec61/SecY complex. The twin-arginine translocation (Tat) pathway is another protein transport system that transports folded proteins in bacteria, archaea, and chloroplasts. Many Tat systems comprise three functionally different membrane proteins, TatA, TatB, and TatC, but TatA and TatE seem to have overlapping functions, with TatA having by far the more important role.
